orange1.1g017895m.g targets
Citrus sinensis, PlantRegMap

Method: promoter scan with the factor's binding motif, no further support

Genes with the motif in their promoter (349):
orange1.1g034546m.g, orange1.1g012016m.g, orange1.1g015164m.g, orange1.1g024001m.g, orange1.1g041058m.g, orange1.1g018593m.g, orange1.1g038634m.g, orange1.1g008104m.g, orange1.1g001195m.g, orange1.1g027596m.g, orange1.1g023035m.g, orange1.1g040206m.g, orange1.1g040498m.g, orange1.1g037900m.g, orange1.1g039263m.g, orange1.1g007543m.g, orange1.1g012832m.g, orange1.1g007525m.g, orange1.1g047194m.g, orange1.1g041775m.g, orange1.1g025193m.g, orange1.1g037275m.g, orange1.1g046832m.g, orange1.1g024983m.g, orange1.1g007128m.g,
orange1.1g038609m.g, orange1.1g038428m.g, orange1.1g015268m.g, orange1.1g037075m.g, orange1.1g037574m.g, orange1.1g020326m.g, orange1.1g002782m.g, orange1.1g028913m.g, orange1.1g046364m.g, orange1.1g010060m.g, orange1.1g016353m.g, orange1.1g007890m.g, orange1.1g032326m.g, orange1.1g048300m.g, orange1.1g035068m.g, orange1.1g005374m.g, orange1.1g028183m.g, orange1.1g026645m.g, orange1.1g008623m.g, orange1.1g046521m.g, orange1.1g027304m.g, orange1.1g018586m.g, orange1.1g033700m.g, orange1.1g020811m.g, orange1.1g014982m.g,
orange1.1g042029m.g, orange1.1g041894m.g, orange1.1g017992m.g, orange1.1g036398m.g, orange1.1g045405m.g, orange1.1g010782m.g, orange1.1g043392m.g, orange1.1g037063m.g, orange1.1g000746m.g, orange1.1g001814m.g, orange1.1g046360m.g, orange1.1g023291m.g, orange1.1g042576m.g, orange1.1g027481m.g, orange1.1g038951m.g, orange1.1g005380m.g, orange1.1g035767m.g, orange1.1g045826m.g, orange1.1g010224m.g, orange1.1g019891m.g, orange1.1g025565m.g, orange1.1g043647m.g, orange1.1g047148m.g, orange1.1g035695m.g, orange1.1g042966m.g,
orange1.1g024406m.g, orange1.1g036386m.g, orange1.1g018407m.g, orange1.1g035257m.g, orange1.1g013845m.g, orange1.1g001975m.g, orange1.1g041985m.g, orange1.1g046957m.g, orange1.1g035929m.g, orange1.1g036672m.g, orange1.1g043053m.g, orange1.1g005316m.g, orange1.1g048739m.g, orange1.1g006702m.g, orange1.1g001440m.g, orange1.1g015616m.g, orange1.1g046586m.g, orange1.1g047756m.g, orange1.1g015903m.g, orange1.1g037913m.g, orange1.1g009344m.g, orange1.1g042502m.g, orange1.1g039180m.g, orange1.1g003606m.g, orange1.1g004855m.g,
orange1.1g004033m.g, orange1.1g045634m.g, orange1.1g020931m.g, orange1.1g020528m.g, orange1.1g043030m.g, orange1.1g035828m.g, orange1.1g004992m.g, orange1.1g002340m.g, orange1.1g031939m.g, orange1.1g021587m.g, orange1.1g019200m.g, orange1.1g040203m.g, orange1.1g034258m.g, orange1.1g034086m.g, orange1.1g046732m.g, orange1.1g047991m.g, orange1.1g024411m.g, orange1.1g044272m.g, orange1.1g041224m.g, orange1.1g044523m.g, orange1.1g033497m.g, orange1.1g047627m.g, orange1.1g038664m.g, orange1.1g022037m.g, orange1.1g047930m.g,
orange1.1g019911m.g, orange1.1g012027m.g, orange1.1g037392m.g, orange1.1g027375m.g, orange1.1g005843m.g, orange1.1g039772m.g, orange1.1g017611m.g, orange1.1g040823m.g, orange1.1g015745m.g, orange1.1g018210m.g, orange1.1g042202m.g, orange1.1g027486m.g, orange1.1g038958m.g, orange1.1g010670m.g, orange1.1g011805m.g, orange1.1g035682m.g, orange1.1g006446m.g, orange1.1g034261m.g, orange1.1g041782m.g, orange1.1g001413m.g, orange1.1g019444m.g, orange1.1g047263m.g, orange1.1g002276m.g, orange1.1g043185m.g, orange1.1g013023m.g,
orange1.1g024853m.g, orange1.1g036344m.g, orange1.1g038815m.g, orange1.1g030026m.g, orange1.1g041285m.g, orange1.1g042128m.g, orange1.1g034102m.g, orange1.1g048062m.g, orange1.1g036851m.g, orange1.1g032441m.g, orange1.1g008610m.g, orange1.1g045448m.g, orange1.1g042392m.g, orange1.1g008935m.g, orange1.1g045707m.g, orange1.1g033344m.g, orange1.1g035522m.g, orange1.1g044890m.g, orange1.1g001984m.g, orange1.1g011201m.g, orange1.1g020462m.g, orange1.1g044053m.g, orange1.1g027751m.g, orange1.1g042412m.g, orange1.1g046350m.g,
orange1.1g034376m.g, orange1.1g030711m.g, orange1.1g035721m.g, orange1.1g023080m.g, orange1.1g028305m.g, orange1.1g030681m.g, orange1.1g021279m.g, orange1.1g034418m.g, orange1.1g017634m.g, orange1.1g013230m.g, orange1.1g045072m.g, orange1.1g011866m.g, orange1.1g008646m.g, orange1.1g045309m.g, orange1.1g047748m.g, orange1.1g039602m.g, orange1.1g027997m.g, orange1.1g013990m.g, orange1.1g032180m.g, orange1.1g044018m.g, orange1.1g028445m.g, orange1.1g026183m.g, orange1.1g007165m.g, orange1.1g030077m.g, orange1.1g012907m.g,
orange1.1g003790m.g, orange1.1g004985m.g, orange1.1g045583m.g, orange1.1g038485m.g, orange1.1g003753m.g, orange1.1g047336m.g, orange1.1g026416m.g, orange1.1g017119m.g, orange1.1g003567m.g, orange1.1g024982m.g, orange1.1g019343m.g, orange1.1g012534m.g, orange1.1g017793m.g, orange1.1g043067m.g, orange1.1g012641m.g, orange1.1g041984m.g, orange1.1g010322m.g, orange1.1g027395m.g, orange1.1g004498m.g, orange1.1g024891m.g, orange1.1g016333m.g, orange1.1g041277m.g, orange1.1g001053m.g, orange1.1g038325m.g, orange1.1g042411m.g,
orange1.1g045150m.g, orange1.1g046397m.g, orange1.1g046546m.g, orange1.1g044484m.g, orange1.1g025532m.g, orange1.1g019324m.g, orange1.1g036483m.g, orange1.1g044021m.g, orange1.1g046134m.g, orange1.1g003689m.g, orange1.1g043362m.g, orange1.1g017282m.g, orange1.1g020924m.g, orange1.1g021456m.g, orange1.1g042985m.g, orange1.1g005419m.g, orange1.1g011798m.g, orange1.1g042936m.g, orange1.1g045148m.g, orange1.1g040346m.g, orange1.1g014622m.g, orange1.1g017911m.g, orange1.1g044521m.g, orange1.1g023287m.g, orange1.1g022083m.g,
orange1.1g007285m.g, orange1.1g043269m.g, orange1.1g017736m.g, orange1.1g005756m.g, orange1.1g025214m.g, orange1.1g008597m.g, orange1.1g026845m.g, orange1.1g010321m.g, orange1.1g019961m.g, orange1.1g018426m.g, orange1.1g001568m.g, orange1.1g001361m.g, orange1.1g035319m.g, orange1.1g036518m.g, orange1.1g041227m.g, orange1.1g009382m.g, orange1.1g047704m.g, orange1.1g048568m.g, orange1.1g047512m.g, orange1.1g005343m.g, orange1.1g001441m.g, orange1.1g033311m.g, orange1.1g019584m.g, orange1.1g031031m.g, orange1.1g007020m.g,
orange1.1g045679m.g, orange1.1g025027m.g, orange1.1g043773m.g, orange1.1g046354m.g, orange1.1g029841m.g, orange1.1g021896m.g, orange1.1g015010m.g, orange1.1g010336m.g, orange1.1g006103m.g, orange1.1g045834m.g, orange1.1g043359m.g, orange1.1g035461m.g, orange1.1g024763m.g, orange1.1g045705m.g, orange1.1g019636m.g, orange1.1g047556m.g, orange1.1g045496m.g, orange1.1g017959m.g, orange1.1g003462m.g, orange1.1g013640m.g, orange1.1g041006m.g, orange1.1g013684m.g, orange1.1g045315m.g, orange1.1g026240m.g, orange1.1g025171m.g,
orange1.1g033521m.g, orange1.1g014734m.g, orange1.1g018080m.g, orange1.1g001863m.g, orange1.1g038728m.g, orange1.1g042276m.g, orange1.1g035739m.g, orange1.1g041794m.g, orange1.1g048640m.g, orange1.1g019445m.g, orange1.1g005243m.g, orange1.1g037634m.g, orange1.1g043027m.g, orange1.1g007975m.g, orange1.1g039858m.g, orange1.1g036369m.g, orange1.1g047044m.g, orange1.1g040134m.g, orange1.1g004565m.g, orange1.1g047659m.g, orange1.1g009992m.g, orange1.1g042169m.g, orange1.1g005900m.g, orange1.1g037839m.g, orange1.1g035640m.g,
orange1.1g038551m.g, orange1.1g016982m.g, orange1.1g041800m.g, orange1.1g045840m.g, orange1.1g001018m.g, orange1.1g024610m.g, orange1.1g036889m.g, orange1.1g043074m.g, orange1.1g014310m.g, orange1.1g037424m.g, orange1.1g026868m.g, orange1.1g042688m.g, orange1.1g029643m.g, orange1.1g040073m.g, orange1.1g045320m.g, orange1.1g038605m.g, orange1.1g025691m.g, orange1.1g040245m.g, orange1.1g030292m.g, orange1.1g039883m.g, orange1.1g048786m.g, orange1.1g039118m.g, orange1.1g040200m.g, orange1.1g000174m.g
